Organism: Coniochaeta pulveracea. Proteins placed by automatic annotation (unreviewed entries).

Other members. Genes: SES1 (DL546_006447, A0A420Y6D6), DIA4 (DL546_005620, A0A420Y7Y4)

Pathway: selenocysteinyl-tRNA(Sec) biosynthesis (aminoacyl-trna biosynthesis) in Coniochaeta pulveracea.
